Amino acid metabolism > degradation > threonine > threonine aldolase
Zea mays, MapMan bin assignment (PLAZA 5.0)

Identifier: 4.2.5.1
Parent bin: Amino acid metabolism > degradation > threonine

Genes assigned to this bin (5):
- LOC100282861 (L-allo-threonine aldolase)
- LOC100272842 (putative threonine aldolase family protein)
- LOC100274124 (putative threonine aldolase family protein)
- Zm00001eb212490
- LOC103635193 (probable low-specificity L-threonine aldolase 2)
